Glycerophospholipid metabolism - Thermotoga maritima MSB8
KEGG pathway tmi00564
Organism: Thermotoga maritima MSB8 (Prokaryotes > Bacteria > Thermotogota > Thermotoga)
The steps and any description are KEGG's general ones. This genome's genes are matched to them by orthology.
Class: Metabolism > Lipid metabolism

[Reactions]
Phosphatidate => CDP-diacylglycerol. CTP + Phosphatidate <=> Diphosphate + CDP-diacylglycerol (R01799, EC 2.7.7.41). Catalysed by phosphatidate cytidylyltransferase: THEMA_07330.
sn-Glycero-3-phosphocholine => sn-Glycerol 3-phosphate + Choline. sn-Glycero-3-phosphocholine + H2O <=> Choline + sn-Glycerol 3-phosphate (R01030, EC 3.1.4.46). Catalysed by glycerophosphoryl diester phosphodiesterase: THEMA_06140.
sn-Glycerol 3-phosphate <=> Glycerone phosphate. sn-Glycerol 3-phosphate + NAD+ <=> Glycerone phosphate + NADH + H+ (R00842, EC 1.1.1.94). Catalysed by glycerol-3-phosphate dehydrogenase (NAD(P)+): gpsA (THEMA_02830).
1-Acyl-sn-glycerol 3-phosphate => Phosphatidate. Phosphatidate + CoA <=> 1-Acyl-sn-glycerol 3-phosphate + Acyl-CoA (R02241, EC 2.3.1.51). Catalysed by 1-acyl-sn-glycerol-3-phosphate acyltransferase: THEMA_05775.
Glycerone phosphate => sn-Glycerol 1-phosphate. sn-Glycerol 1-phosphate + NAD+ <=> Glycerone phosphate + NADH + H+ (R05679, EC 1.1.1.261). Catalysed by glycerol-1-phosphate dehydrogenase [NAD(P)+]: THEMA_03300.
Glycerone phosphate => sn-Glycerol 1-phosphate. sn-Glycerol 1-phosphate + NADP+ <=> Glycerone phosphate + NADPH + H+ (R05680, EC 1.1.1.261). Catalysed by glycerol-1-phosphate dehydrogenase [NAD(P)+]: THEMA_03300.
sn-Glycerol 3-phosphate <=> Glycerone phosphate. sn-Glycerol 3-phosphate + NADP+ <=> Glycerone phosphate + NADPH + H+ (R00844, EC 1.1.1.94). Catalysed by glycerol-3-phosphate dehydrogenase (NAD(P)+): gpsA.
sn-Glycerol 3-phosphate <=> Glycerone phosphate. sn-Glycerol 3-phosphate + FAD <=> Glycerone phosphate + FADH2 (R00848, EC 1.1.5.3). Catalysed by glycerol-3-phosphate dehydrogenase: THEMA_07155.
sn-Glycerol 3-phosphate => 1-Acyl-sn-glycerol 3-phosphate. Acyl phosphate + sn-Glycerol 3-phosphate <=> 1-Acyl-sn-glycerol 3-phosphate + Orthophosphate (R12241, EC 2.3.1.275). Catalysed by acyl phosphate:glycerol-3-phosphate acyltransferase: THEMA_07080, THEMA_07920.
sn-Glycero-3-phosphoethanolamine => Ethanolamine + sn-Glycerol 3-phosphate. sn-Glycero-3-phosphoethanolamine + H2O <=> Ethanolamine + sn-Glycerol 3-phosphate (R01470, EC 3.1.4.46). Catalysed by glycerophosphoryl diester phosphodiesterase: THEMA_06140.
CDP-diacylglycerol => Phosphatidylglycerophosphate. CDP-diacylglycerol + sn-Glycerol 3-phosphate <=> CMP + Phosphatidylglycerophosphate (R01801, EC 2.7.8.5). Catalysed by CDP-diacylglycerol---glycerol-3-phosphate 3-phosphatidyltransferase: THEMA_04865.
Phosphatidylglycerophosphate => Phosphatidylglycerol. Phosphatidylglycerophosphate + H2O <=> Phosphatidylglycerol + Orthophosphate (R02029, EC 3.1.3.27). Catalysed by phosphatidylglycerophosphatase: THEMA_03945.
